Purine salvage in Sulfuricurvum kujiense DSM 16994

Genome GCF_000183725.1 (Campylobacterota); 2 of 5 orthologous groups present.

- Apt, Adenine/guanine phosphoribosyltransferases (COG0503; EC 2.4.2.7): SULKU_RS07885 (WP_013460423.1, 182 aa)
- Hpt1, Hypoxanthine phosphoribosyltransferase (COG2236; EC  2.4.2.8;EC 2.4.2.22): SULKU_RS10855 (WP_041666808.1, 151 aa)
Not found in this genome: DeoD (COG0813), XapA (COG0005), HptA (COG0634)
